Target: Tomm22
Organism: Mus musculus (translated from human by orthology)
Evidence: text mining, prediction, high-throughput screens or automatic expansion of pathway diagrams; not curated as such by hand
Identifier: Q9CPQ3
Protein name: Mitochondrial import receptor subunit TOM22 homolog

Text-mined or predicted regulation:
1. Transcription factors without a cited paper, each regulates transcription of Tomm22: Brf2 [ReMap, DoRothEA confidence D]; Ctcf, Ets1, Stat1 [PAZAR, DoRothEA confidence D]; E2f4 [ARACNe-GTEx, PAZAR, DoRothEA confidence D]; Gabpa [ENCODE-proximal]